# Spen
Organism: Rattus norvegicus (translated from human by orthology)
Evidence: text mining, prediction, high-throughput screens or automatic expansion of pathway diagrams; not curated as such by hand
Identifier: F1M816

Text-mined or predicted regulation:
- A6JJR8 acts on Spen [NetworKIN; PMID 17570479]
- Cdk1 (Cyclin-dependent kinase 1) acts on Spen [NetworKIN; PMID 17570479]
- Egf acts on Spen [BEL-Large-Corpus; PMID 17081983]
- Gsk3b acts on Spen [NetworKIN; PMID 17570479]
- E2f4 regulates transcription of Spen [PAZAR, DoRothEA confidence D; PMID 21247883]
- Ets1 regulates transcription of Spen [PAZAR, DoRothEA confidence D; PMID 20019798]
- Hivep1 induces transcription of Spen [ExTRI; PMID 15778499]
- Ncor2 induces transcription of Spen [ExTRI; PMID 11867749]
- Runx1 induces transcription of Spen [ExTRI; PMID 18332109]
- Transcription factors without a cited paper, each regulates transcription of Spen: A0A0G2K331, A6K0R2, Mynn [ReMap, DoRothEA confidence D]; A0A0G2K7Q3 [ARACNe-GTEx, ReMap, DoRothEA confidence C]; Egr1, Fos, Foxa1, Gata3, Hnf4a, Spi1, Tfap2c [PAZAR, DoRothEA confidence D]; Nrf1 [ENCODE-proximal]